EMBL GEMs Spiribacter salinus M19 40: Purine and Pyrimidine Biosynthesis
Organism: Spiribacter salinus M19 40
20 reactions and 20 genes.
The model file names no subsystems; reactions are grouped by the subsystem or pathway that their identifiers have in BiGG, VMH, KEGG or MetaCyc, so a group may be only a fragment of its pathway.

1. Adenylosuccinate synthase, EC 6.3.4.4
   L-Aspartate + GTP + IMP => N6-(1,2-Dicarboxyethyl)-AMP + GDP + 2 H+ + Phosphate  (cytosol)
   Genes: WP_016352952.1

2. Adenylsuccinate lyase, EC 4.3.2.2
   N6-(1,2-Dicarboxyethyl)-AMP <=> AMP + Fumarate  (cytosol)
   Genes: WP_016353189.1

3. Adenylosuccinate lyase, EC 4.3.2.2
   (S)-2-[5-Amino-1-(5-phospho-D-ribosyl)imidazole-4-carboxamido]succinate <=> 5-Amino-1-(5-Phospho-D-ribosyl)imidazole-4-carboxamide + Fumarate  (cytosol)
   Genes: WP_016353189.1

4. Phosphoribosylaminoimidazolecarboxamide formyltransferase, EC 2.1.2.3
   10-Formyltetrahydrofolate + 5-Amino-1-(5-Phospho-D-ribosyl)imidazole-4-carboxamide <=> 5-Formamido-1-(5-phospho-D-ribosyl)imidazole-4-carboxamide + 5,6,7,8-Tetrahydrofolate  (cytosol)
   Genes: WP_016353951.1

5. IMP cyclohydrolase, EC 3.5.4.10
   H2O + IMP <=> 5-Formamido-1-(5-phospho-D-ribosyl)imidazole-4-carboxamide  (cytosol)
   Genes: WP_016353951.1

6. Phosphoribosylglycinamide formyltransferase, EC 2.1.2.2
   10-Formyltetrahydrofolate + N1-(5-Phospho-D-ribosyl)glycinamide <=> N2-Formyl-N1-(5-phospho-D-ribosyl)glycinamide + H+ + 5,6,7,8-Tetrahydrofolate  (cytosol)
   Genes: WP_016352907.1

7. Phosphoribosylformylglycinamidine synthase, EC 6.3.5.3
   ATP + N2-Formyl-N1-(5-phospho-D-ribosyl)glycinamide + L-Glutamine + H2O => ADP + 2-(Formamido)-N1-(5-phospho-D-ribosyl)acetamidine + L-Glutamate + H+ + Phosphate  (cytosol)
   Genes: WP_016352843.1

8. Phosphoribosylaminoimidazole synthase, EC 6.3.3.1
   ATP + 2-(Formamido)-N1-(5-phospho-D-ribosyl)acetamidine => ADP + 5-amino-1-(5-phospho-D-ribosyl)imidazole + 2 H+ + Phosphate  (cytosol)
   Genes: WP_016352908.1

9. Aspartate carbamoyltransferase, EC 2.1.3.2
   L-Aspartate + Carbamoyl phosphate => N-Carbamoyl-L-aspartate + H+ + Phosphate  (cytosol)
   Genes: WP_016352731.1

10. Dihydroorotase, EC 3.5.2.3
   (S)-Dihydroorotate + H2O <=> N-Carbamoyl-L-aspartate + H+  (cytosol)
   Genes: WP_016352730.1 or WP_041389483.1

11. CTP synthase (glutamine), EC 6.3.4.2
   ATP + L-Glutamine + H2O + UTP => ADP + CTP + L-Glutamate + 2 H+ + Phosphate  (cytosol)
   Genes: WP_016353283.1

12. Dihydoorotic acid dehydrogenase  irreversible, EC 1.3.99.11
   (S)-Dihydroorotate + O2 => Hydrogen peroxide + Orotate  (cytosol)
   Genes: WP_041389215.1

13. Orotate phosphoribosyltransferase, EC 2.4.2.10
   Orotidine 5'-phosphate + Diphosphate <=> Orotate + 5-Phospho-alpha-D-ribose 1-diphosphate  (cytosol)
   Genes: WP_016352613.1

14. Glutamine phosphoribosyldiphosphate amidotransferase, EC 2.4.2.14
   L-Glutamine + H2O + 5-Phospho-alpha-D-ribose 1-diphosphate => L-Glutamate + Diphosphate + 5-Phospho-beta-D-ribosylamine  (cytosol)
   Genes: WP_016353686.1

15. Phosphoribosylglycinamide synthase, EC 6.3.4.13
   ATP + Glycine + 5-Phospho-beta-D-ribosylamine <=> ADP + N1-(5-Phospho-D-ribosyl)glycinamide + H+ + Phosphate  (cytosol)
   Genes: WP_016353950.1

16. IMP dehydrogenase, EC 1.1.1.205
   H2O + IMP + Nicotinamide adenine dinucleotide => H+ + Nicotinamide adenine dinucleotide - reduced + Xanthosine 5'-phosphate  (cytosol)
   Genes: WP_016353492.1 or WP_016353596.1

17. GMP synthase, EC 6.3.5.2
   ATP + Ammonium + Xanthosine 5'-phosphate => AMP + GMP + 2 H+ + Diphosphate  (cytosol)
   Genes: WP_051111884.1

18. GMP synthase, EC 6.3.5.2
   ATP + L-Glutamine + H2O + Xanthosine 5'-phosphate => AMP + L-Glutamate + GMP + 2 H+ + Diphosphate  (cytosol)
   Genes: WP_016353491.1 or WP_051111884.1

19. Orotidine-5'-phosphate decarboxylase, EC 4.1.1.23
   H+ + Orotidine 5'-phosphate => CO2 + UMP  (cytosol)
   Genes: WP_016353082.1

20. Phosphoribosylaminoimidazolesuccinocarboxamide synthase, EC 6.3.2.6
   5-amino-1-(5-phospho-D-ribosyl)imidazole-4-carboxylate + L-Aspartate + ATP => (S)-2-[5-Amino-1-(5-phospho-D-ribosyl)imidazole-4-carboxamido]succinate + ADP + H+ + Phosphate  (cytosol)
   Genes: WP_016352743.1

Genes: WP_016353189.1, WP_016352952.1, WP_016353951.1, WP_016352731.1, WP_016353283.1, WP_041389215.1, WP_016352730.1, WP_041389483.1, WP_016352907.1, WP_016353686.1, WP_051111884.1, WP_016353491.1, WP_016353492.1, WP_016353596.1, WP_016353082.1, WP_016352613.1, WP_016353950.1, WP_016352908.1, WP_016352743.1, WP_016352843.1